Clusters of the STRING functional association network
Organism: Actinomadura madurae

Mixed, incl. ABC-type maltose transporter activity, and Bacterial extracellular solute-binding protein: SFN29468.1 (Carbohydrate ABC transporter substrate-binding protein, CUT1 family); SFN12613.1 (Carbohydrate ABC transporter membrane protein 2, CUT1 family); SFN12638.1 (N,N'-diacetylchitobiose transport system permease protein); SFN12665.1 (N,N'-diacetylchitobiose transport system substrate-binding protein); SFN14361.1 (Carbohydrate ABC transporter substrate-binding protein, CUT1 family); SFN14387.1 (Carbohydrate ABC transporter membrane protein 1, CUT1 family); SFN14413.1 (Carbohydrate ABC transporter membrane protein 2, CUT1 family); SFN15279.1 (Multiple sugar transport system ATP-binding protein); SFN49709.1 (Cellobiose ABC transporter membrane protein); SFN49739.1 (Cellobiose transport system permease protein); SFN49770.1 (Cellobiose-binding protein); SFN49881.1 (Carbohydrate ABC transporter membrane protein 2, CUT1 family); SFN49914.1 (Carbohydrate ABC transporter membrane protein 1, CUT1 family); SFN49956.1 (Carbohydrate ABC transporter substrate-binding protein, CUT1 family); SFN52020.1 (Carbohydrate ABC transporter membrane protein 2, CUT1 family); SFN52048.1 (Carbohydrate ABC transporter membrane protein 1, CUT1 family); SFN52078.1 (Carbohydrate ABC transporter substrate-binding protein, CUT1 family); SFN57850.1 (Carbohydrate ABC transporter substrate-binding protein, CUT1 family); SFN57870.1 (Carbohydrate ABC transporter membrane protein 2, CUT1 family); SFN57897.1 (Carbohydrate ABC transporter membrane protein 1, CUT1 family); SFO48052.1 (Carbohydrate ABC transporter substrate-binding protein, CUT1 family); SFO48071.1 (Carbohydrate ABC transporter membrane protein 1, CUT1 family); SFO48088.1 (Carbohydrate ABC transporter membrane protein 2, CUT1 family); SFO44021.1 (Raffinose/stachyose/melibiose transport system substrate-binding prote); SFO44048.1 (Carbohydrate ABC transporter membrane protein 1, CUT1 family); SFO44069.1 (Raffinose/stachyose/melibiose transport system permease protein); SFO56051.1 (Cellobiose-binding protein); SFO56068.1 (Cellobiose transport system permease protein); SFO56087.1 (Cellobiose transport system permease protein); SFO56998.1 (Carbohydrate ABC transporter substrate-binding protein, CUT1 family); SFO57020.1 (Carbohydrate ABC transporter membrane protein 1, CUT1 family); SFO57041.1 (Carbohydrate ABC transporter membrane protein 2, CUT1 family); SFO78437.1 (Carbohydrate ABC transporter ATP-binding protein, CUT1 family); SFO78456.1 (Alpha-glucoside transport system permease protein); SFO78474.1 (Carbohydrate ABC transporter membrane protein 1, CUT1 family); SFO78495.1 (Carbohydrate ABC transporter substrate-binding protein, CUT1 family); SFO78516.1 (Carbohydrate ABC transporter ATP-binding protein, CUT1 family); SFP33820.1 (Carbohydrate ABC transporter substrate-binding protein, CUT1 family); SFP33856.1 (Carbohydrate ABC transporter membrane protein 1, CUT1 family); SFP33892.1 (Carbohydrate ABC transporter membrane protein 2, CUT1 family); SFP54197.1 (Carbohydrate ABC transporter membrane protein 2, CUT1 family); SFP54227.1 (Carbohydrate ABC transporter membrane protein 1, CUT1 family); SFP54259.1 (Carbohydrate ABC transporter ATP-binding protein, CUT1 family); SFP54296.1 (Carbohydrate ABC transporter substrate-binding protein, CUT1 family); SFP91394.1 (Carbohydrate ABC transporter substrate-binding protein, CUT1 family); SFP91423.1 (Carbohydrate ABC transporter membrane protein 1, CUT1 family); SFP91450.1 (Carbohydrate ABC transporter membrane protein 2, CUT1 family); SFP91474.1 (Carbohydrate ABC transporter ATP-binding protein, CUT1 family); SFQ38198.1 (Hypothetical protein); SFQ38216.1 (Raffinose/stachyose/melibiose transport system permease protein); SFQ38234.1 (Raffinose/stachyose/melibiose transport system permease protein); SFQ38253.1 (Raffinose/stachyose/melibiose transport system substrate-binding prote)
ABC-type maltose transporter activity, and Bacterial extracellular solute-binding protein: SFN29468.1 (Carbohydrate ABC transporter substrate-binding protein, CUT1 family); SFN12613.1 (Carbohydrate ABC transporter membrane protein 2, CUT1 family); SFN12638.1 (N,N'-diacetylchitobiose transport system permease protein); SFN12665.1 (N,N'-diacetylchitobiose transport system substrate-binding protein); SFN14361.1 (Carbohydrate ABC transporter substrate-binding protein, CUT1 family); SFN14387.1 (Carbohydrate ABC transporter membrane protein 1, CUT1 family); SFN14413.1 (Carbohydrate ABC transporter membrane protein 2, CUT1 family); SFN15279.1 (Multiple sugar transport system ATP-binding protein); SFN49709.1 (Cellobiose ABC transporter membrane protein); SFN49739.1 (Cellobiose transport system permease protein); SFN49770.1 (Cellobiose-binding protein); SFN49881.1 (Carbohydrate ABC transporter membrane protein 2, CUT1 family); SFN49914.1 (Carbohydrate ABC transporter membrane protein 1, CUT1 family); SFN49956.1 (Carbohydrate ABC transporter substrate-binding protein, CUT1 family); SFN52020.1 (Carbohydrate ABC transporter membrane protein 2, CUT1 family); SFN52048.1 (Carbohydrate ABC transporter membrane protein 1, CUT1 family); SFN52078.1 (Carbohydrate ABC transporter substrate-binding protein, CUT1 family); SFN57850.1 (Carbohydrate ABC transporter substrate-binding protein, CUT1 family); SFN57870.1 (Carbohydrate ABC transporter membrane protein 2, CUT1 family); SFN57897.1 (Carbohydrate ABC transporter membrane protein 1, CUT1 family); SFO48052.1 (Carbohydrate ABC transporter substrate-binding protein, CUT1 family); SFO48071.1 (Carbohydrate ABC transporter membrane protein 1, CUT1 family); SFO48088.1 (Carbohydrate ABC transporter membrane protein 2, CUT1 family); SFO44021.1 (Raffinose/stachyose/melibiose transport system substrate-binding prote); SFO44048.1 (Carbohydrate ABC transporter membrane protein 1, CUT1 family); SFO44069.1 (Raffinose/stachyose/melibiose transport system permease protein); SFO56051.1 (Cellobiose-binding protein); SFO56068.1 (Cellobiose transport system permease protein); SFO56087.1 (Cellobiose transport system permease protein); SFO56998.1 (Carbohydrate ABC transporter substrate-binding protein, CUT1 family); SFO57020.1 (Carbohydrate ABC transporter membrane protein 1, CUT1 family); SFO57041.1 (Carbohydrate ABC transporter membrane protein 2, CUT1 family); SFO78437.1 (Carbohydrate ABC transporter ATP-binding protein, CUT1 family); SFO78456.1 (Alpha-glucoside transport system permease protein); SFO78474.1 (Carbohydrate ABC transporter membrane protein 1, CUT1 family); SFO78495.1 (Carbohydrate ABC transporter substrate-binding protein, CUT1 family); SFO78516.1 (Carbohydrate ABC transporter ATP-binding protein, CUT1 family); SFP33820.1 (Carbohydrate ABC transporter substrate-binding protein, CUT1 family); SFP33856.1 (Carbohydrate ABC transporter membrane protein 1, CUT1 family); SFP33892.1 (Carbohydrate ABC transporter membrane protein 2, CUT1 family); SFP91394.1 (Carbohydrate ABC transporter substrate-binding protein, CUT1 family); SFP91423.1 (Carbohydrate ABC transporter membrane protein 1, CUT1 family); SFP91450.1 (Carbohydrate ABC transporter membrane protein 2, CUT1 family); SFP91474.1 (Carbohydrate ABC transporter ATP-binding protein, CUT1 family)
ABC-type maltose transporter activity, and Bacterial extracellular solute-binding protein: SFN29468.1 (Carbohydrate ABC transporter substrate-binding protein, CUT1 family); SFN12613.1 (Carbohydrate ABC transporter membrane protein 2, CUT1 family); SFN12638.1 (N,N'-diacetylchitobiose transport system permease protein); SFN12665.1 (N,N'-diacetylchitobiose transport system substrate-binding protein); SFN15279.1 (Multiple sugar transport system ATP-binding protein); SFN49709.1 (Cellobiose ABC transporter membrane protein); SFN49739.1 (Cellobiose transport system permease protein); SFN49770.1 (Cellobiose-binding protein); SFN49881.1 (Carbohydrate ABC transporter membrane protein 2, CUT1 family); SFN49914.1 (Carbohydrate ABC transporter membrane protein 1, CUT1 family); SFN49956.1 (Carbohydrate ABC transporter substrate-binding protein, CUT1 family); SFN57850.1 (Carbohydrate ABC transporter substrate-binding protein, CUT1 family); SFN57870.1 (Carbohydrate ABC transporter membrane protein 2, CUT1 family); SFN57897.1 (Carbohydrate ABC transporter membrane protein 1, CUT1 family); SFO48052.1 (Carbohydrate ABC transporter substrate-binding protein, CUT1 family); SFO48071.1 (Carbohydrate ABC transporter membrane protein 1, CUT1 family); SFO48088.1 (Carbohydrate ABC transporter membrane protein 2, CUT1 family); SFO44021.1 (Raffinose/stachyose/melibiose transport system substrate-binding prote); SFO44048.1 (Carbohydrate ABC transporter membrane protein 1, CUT1 family); SFO44069.1 (Raffinose/stachyose/melibiose transport system permease protein); SFO56051.1 (Cellobiose-binding protein); SFO56068.1 (Cellobiose transport system permease protein); SFO56087.1 (Cellobiose transport system permease protein); SFO56998.1 (Carbohydrate ABC transporter substrate-binding protein, CUT1 family); SFO57020.1 (Carbohydrate ABC transporter membrane protein 1, CUT1 family); SFO57041.1 (Carbohydrate ABC transporter membrane protein 2, CUT1 family); SFO78437.1 (Carbohydrate ABC transporter ATP-binding protein, CUT1 family); SFO78456.1 (Alpha-glucoside transport system permease protein); SFO78474.1 (Carbohydrate ABC transporter membrane protein 1, CUT1 family); SFO78495.1 (Carbohydrate ABC transporter substrate-binding protein, CUT1 family); SFO78516.1 (Carbohydrate ABC transporter ATP-binding protein, CUT1 family); SFP33820.1 (Carbohydrate ABC transporter substrate-binding protein, CUT1 family); SFP33856.1 (Carbohydrate ABC transporter membrane protein 1, CUT1 family); SFP33892.1 (Carbohydrate ABC transporter membrane protein 2, CUT1 family); SFP91394.1 (Carbohydrate ABC transporter substrate-binding protein, CUT1 family); SFP91423.1 (Carbohydrate ABC transporter membrane protein 1, CUT1 family); SFP91450.1 (Carbohydrate ABC transporter membrane protein 2, CUT1 family); SFP91474.1 (Carbohydrate ABC transporter ATP-binding protein, CUT1 family)
ABC-type maltose transporter activity, and Bacterial extracellular solute-binding protein: SFN12613.1 (Carbohydrate ABC transporter membrane protein 2, CUT1 family); SFN12638.1 (N,N'-diacetylchitobiose transport system permease protein); SFN12665.1 (N,N'-diacetylchitobiose transport system substrate-binding protein); SFN15279.1 (Multiple sugar transport system ATP-binding protein); SFN49709.1 (Cellobiose ABC transporter membrane protein); SFN49739.1 (Cellobiose transport system permease protein); SFN49770.1 (Cellobiose-binding protein); SFN49881.1 (Carbohydrate ABC transporter membrane protein 2, CUT1 family); SFN49914.1 (Carbohydrate ABC transporter membrane protein 1, CUT1 family); SFN49956.1 (Carbohydrate ABC transporter substrate-binding protein, CUT1 family); SFN57850.1 (Carbohydrate ABC transporter substrate-binding protein, CUT1 family); SFN57870.1 (Carbohydrate ABC transporter membrane protein 2, CUT1 family); SFN57897.1 (Carbohydrate ABC transporter membrane protein 1, CUT1 family); SFO48052.1 (Carbohydrate ABC transporter substrate-binding protein, CUT1 family); SFO48071.1 (Carbohydrate ABC transporter membrane protein 1, CUT1 family); SFO48088.1 (Carbohydrate ABC transporter membrane protein 2, CUT1 family); SFO44021.1 (Raffinose/stachyose/melibiose transport system substrate-binding prote); SFO44048.1 (Carbohydrate ABC transporter membrane protein 1, CUT1 family); SFO44069.1 (Raffinose/stachyose/melibiose transport system permease protein); SFO56051.1 (Cellobiose-binding protein); SFO56068.1 (Cellobiose transport system permease protein); SFO56087.1 (Cellobiose transport system permease protein); SFO56998.1 (Carbohydrate ABC transporter substrate-binding protein, CUT1 family); SFO57020.1 (Carbohydrate ABC transporter membrane protein 1, CUT1 family); SFO57041.1 (Carbohydrate ABC transporter membrane protein 2, CUT1 family); SFO78437.1 (Carbohydrate ABC transporter ATP-binding protein, CUT1 family); SFO78456.1 (Alpha-glucoside transport system permease protein); SFO78474.1 (Carbohydrate ABC transporter membrane protein 1, CUT1 family); SFO78495.1 (Carbohydrate ABC transporter substrate-binding protein, CUT1 family); SFO78516.1 (Carbohydrate ABC transporter ATP-binding protein, CUT1 family); SFP33820.1 (Carbohydrate ABC transporter substrate-binding protein, CUT1 family); SFP33856.1 (Carbohydrate ABC transporter membrane protein 1, CUT1 family); SFP33892.1 (Carbohydrate ABC transporter membrane protein 2, CUT1 family)
Mixed, incl. ABC-type maltose transporter activity, and Bacterial extracellular solute-binding protein: SFN12613.1 (Carbohydrate ABC transporter membrane protein 2, CUT1 family); SFN12638.1 (N,N'-diacetylchitobiose transport system permease protein); SFN12665.1 (N,N'-diacetylchitobiose transport system substrate-binding protein); SFN15279.1 (Multiple sugar transport system ATP-binding protein); SFN57850.1 (Carbohydrate ABC transporter substrate-binding protein, CUT1 family); SFN57870.1 (Carbohydrate ABC transporter membrane protein 2, CUT1 family); SFN57897.1 (Carbohydrate ABC transporter membrane protein 1, CUT1 family); SFO48052.1 (Carbohydrate ABC transporter substrate-binding protein, CUT1 family); SFO48071.1 (Carbohydrate ABC transporter membrane protein 1, CUT1 family); SFO48088.1 (Carbohydrate ABC transporter membrane protein 2, CUT1 family); SFO44021.1 (Raffinose/stachyose/melibiose transport system substrate-binding prote); SFO44048.1 (Carbohydrate ABC transporter membrane protein 1, CUT1 family); SFO44069.1 (Raffinose/stachyose/melibiose transport system permease protein); SFO56051.1 (Cellobiose-binding protein); SFO56068.1 (Cellobiose transport system permease protein); SFO56087.1 (Cellobiose transport system permease protein); SFO56998.1 (Carbohydrate ABC transporter substrate-binding protein, CUT1 family); SFO57020.1 (Carbohydrate ABC transporter membrane protein 1, CUT1 family); SFO57041.1 (Carbohydrate ABC transporter membrane protein 2, CUT1 family); SFO78437.1 (Carbohydrate ABC transporter ATP-binding protein, CUT1 family); SFO78456.1 (Alpha-glucoside transport system permease protein); SFO78474.1 (Carbohydrate ABC transporter membrane protein 1, CUT1 family); SFO78495.1 (Carbohydrate ABC transporter substrate-binding protein, CUT1 family); SFO78516.1 (Carbohydrate ABC transporter ATP-binding protein, CUT1 family); SFP33820.1 (Carbohydrate ABC transporter substrate-binding protein, CUT1 family); SFP33856.1 (Carbohydrate ABC transporter membrane protein 1, CUT1 family); SFP33892.1 (Carbohydrate ABC transporter membrane protein 2, CUT1 family)
Mixed, incl. ABC-type maltose transporter activity, and MalK, OB fold domain: SFN12613.1 (Carbohydrate ABC transporter membrane protein 2, CUT1 family); SFN12638.1 (N,N'-diacetylchitobiose transport system permease protein); SFN12665.1 (N,N'-diacetylchitobiose transport system substrate-binding protein); SFN15279.1 (Multiple sugar transport system ATP-binding protein); SFO48052.1 (Carbohydrate ABC transporter substrate-binding protein, CUT1 family); SFO48071.1 (Carbohydrate ABC transporter membrane protein 1, CUT1 family); SFO48088.1 (Carbohydrate ABC transporter membrane protein 2, CUT1 family); SFO56051.1 (Cellobiose-binding protein); SFO56068.1 (Cellobiose transport system permease protein); SFO56087.1 (Cellobiose transport system permease protein); SFO56998.1 (Carbohydrate ABC transporter substrate-binding protein, CUT1 family); SFO57020.1 (Carbohydrate ABC transporter membrane protein 1, CUT1 family); SFO57041.1 (Carbohydrate ABC transporter membrane protein 2, CUT1 family); SFO78437.1 (Carbohydrate ABC transporter ATP-binding protein, CUT1 family); SFO78456.1 (Alpha-glucoside transport system permease protein); SFO78474.1 (Carbohydrate ABC transporter membrane protein 1, CUT1 family); SFO78495.1 (Carbohydrate ABC transporter substrate-binding protein, CUT1 family); SFO78516.1 (Carbohydrate ABC transporter ATP-binding protein, CUT1 family); SFP33820.1 (Carbohydrate ABC transporter substrate-binding protein, CUT1 family); SFP33856.1 (Carbohydrate ABC transporter membrane protein 1, CUT1 family); SFP33892.1 (Carbohydrate ABC transporter membrane protein 2, CUT1 family)
Mixed, incl. ABC-type maltose transporter activity, and ABC transporter, maltose/maltodextrin import, MalK-like: SFN12613.1 (Carbohydrate ABC transporter membrane protein 2, CUT1 family); SFN12638.1 (N,N'-diacetylchitobiose transport system permease protein); SFN12665.1 (N,N'-diacetylchitobiose transport system substrate-binding protein); SFO48052.1 (Carbohydrate ABC transporter substrate-binding protein, CUT1 family); SFO48071.1 (Carbohydrate ABC transporter membrane protein 1, CUT1 family); SFO48088.1 (Carbohydrate ABC transporter membrane protein 2, CUT1 family); SFO56998.1 (Carbohydrate ABC transporter substrate-binding protein, CUT1 family); SFO57020.1 (Carbohydrate ABC transporter membrane protein 1, CUT1 family); SFO57041.1 (Carbohydrate ABC transporter membrane protein 2, CUT1 family); SFO78437.1 (Carbohydrate ABC transporter ATP-binding protein, CUT1 family); SFO78456.1 (Alpha-glucoside transport system permease protein); SFO78474.1 (Carbohydrate ABC transporter membrane protein 1, CUT1 family); SFO78495.1 (Carbohydrate ABC transporter substrate-binding protein, CUT1 family); SFO78516.1 (Carbohydrate ABC transporter ATP-binding protein, CUT1 family)
Mixed, incl. ABC transporter, maltose/maltodextrin import, MalK-like, and ABC-type maltose transporter activity: SFN12613.1 (Carbohydrate ABC transporter membrane protein 2, CUT1 family); SFN12638.1 (N,N'-diacetylchitobiose transport system permease protein); SFN12665.1 (N,N'-diacetylchitobiose transport system substrate-binding protein); SFO56998.1 (Carbohydrate ABC transporter substrate-binding protein, CUT1 family); SFO57020.1 (Carbohydrate ABC transporter membrane protein 1, CUT1 family); SFO57041.1 (Carbohydrate ABC transporter membrane protein 2, CUT1 family); SFO78437.1 (Carbohydrate ABC transporter ATP-binding protein, CUT1 family)
Mixed, incl. MalK, OB fold domain, and Bacterial extracellular solute-binding protein: SFN15279.1 (Multiple sugar transport system ATP-binding protein); SFO56051.1 (Cellobiose-binding protein); SFO56068.1 (Cellobiose transport system permease protein); SFO56087.1 (Cellobiose transport system permease protein); SFP33820.1 (Carbohydrate ABC transporter substrate-binding protein, CUT1 family); SFP33856.1 (Carbohydrate ABC transporter membrane protein 1, CUT1 family); SFP33892.1 (Carbohydrate ABC transporter membrane protein 2, CUT1 family)
Mixed, incl. Alpha/beta hydrolase fold-1, and Dioxin degradation: SFN09174.1 (Lipase); SFN54068.1 (4,5:9,10-diseco-3-hydroxy-5,9, 17-trioxoandrosta-1(10),2-diene-4-oate ); SFN54092.1 (Extradiol dioxygenase); SFN54116.1 (3-hydroxybutyrate dehydrogenase); SFN54143.1 (2-hydroxy-6-oxonona-2,4-dienedioate hydrolase); SFN54168.1 (2-polyprenyl-6-methoxyphenol hydroxylase); SFO22836.1 (Pimeloyl-ACP methyl ester carboxylesterase); SFO37483.1 (Aminomuconate-semialdehyde/2-hydroxymuconate-6- semialdehyde dehydroge); SFO37496.1 (4-oxalocrotonate tautomerase); SFO37562.1 (2-oxo-3-hexenedioate decarboxylase); SFO39948.1 (acyl-CoA dehydrogenase); SFO39968.1 (Acyl carrier protein); SFO40057.1 (Hypothetical protein); SFO63670.1 (Pimeloyl-ACP methyl ester carboxylesterase); SFO87453.1 (3-oxoadipate enol-lactonase); SFO93103.1 (Pimeloyl-ACP methyl ester carboxylesterase); SFP20382.1 (Alpha/beta hydrolase fold); SFP34546.1 (Phenylpropionate dioxygenase, large terminal subunit); SFP34634.1 (Pimeloyl-ACP methyl ester carboxylesterase); SFP34934.1 (Acetylornithine deacetylase/Succinyl-diaminopimelate desuccinylase); SFP34964.1 (Regulatory protein, tetR family); SFP35001.1 (2,3-dihydroxyphenylpropionate 1,2-dioxygenase); SFP35038.1 (2-hydroxy-6-oxonona-2,4-dienedioate hydrolase); SFP36479.1 (Pimeloyl-ACP methyl ester carboxylesterase); SFP29300.1 (Hypothetical protein); SFP29325.1 (ATP-binding cassette, subfamily B); SFP29358.1 (Pimeloyl-ACP methyl ester carboxylesterase); SFP31825.1 (Pimeloyl-ACP methyl ester carboxylesterase); SFP50012.1 (Pimeloyl-ACP methyl ester carboxylesterase); SFP57721.1 (2,3-dihydroxy-p-cumate/2,3-dihydroxybenzoate 3,4-dioxygenase); SFP57756.1 (Catechol-2,3-dioxygenase); SFP57825.1 (Ketosteroid isomerase-related protein); SFP57858.1 (Cupin domain protein); SFP57890.1 (DNA-binding transcriptional regulator, IclR family); SFP57964.1 (Cupin domain-containing protein); SFP57995.1 (2-hydroxy-6-oxonona-2,4-dienedioate hydrolase); SFP58028.1 (2,3-dihydroxyphenylpropionate 1,2-dioxygenase); SFP69782.1 (Amidohydrolase); SFP69813.1 (Sugar phosphate permease); mhpB (2,3-dihydroxyphenylpropionate 1,2-dioxygenase); SFP69886.1 (2-hydroxy-6-oxonona-2,4-dienedioate hydrolase); SFP69930.1 (Pimeloyl-ACP methyl ester carboxylesterase); SFP69990.1 (feruloyl-CoA synthase); SFP70017.1 (Acyl dehydratase); SFP70052.1 (Acyl-coenzyme A thioesterase PaaI, contains HGG motif); SFP86829.1 (Lysophospholipase, alpha-beta hydrolase superfamily); SFP94191.1 (Pimeloyl-ACP methyl ester carboxylesterase); SFP91730.1 (Pimeloyl-ACP methyl ester carboxylesterase); SFQ07328.1 (Pimeloyl-ACP methyl ester carboxylesterase); SFQ12334.1 (Pimeloyl-ACP methyl ester carboxylesterase); SFQ17375.1 (2-keto-4-pentenoate hydratase); SFQ28654.1 (Phenylpropionate dioxygenase alpha subunit); SFQ28687.1 (Biphenyl 2,3-dioxygenase beta subunit); SFQ28807.1 (Alpha/beta hydrolase fold); SFQ36019.1 (Haloacetate dehalogenase); SFQ42977.1 (4-hydroxy 2-oxovalerate aldolase); SFQ42990.1 (Acetaldehyde dehydrogenase); SFQ43007.1 (2-keto-4-pentenoate hydratase)
Mixed, incl. Alpha/beta hydrolase fold-1, and Dioxin degradation: SFN09174.1 (Lipase); SFN54068.1 (4,5:9,10-diseco-3-hydroxy-5,9, 17-trioxoandrosta-1(10),2-diene-4-oate ); SFN54092.1 (Extradiol dioxygenase); SFN54116.1 (3-hydroxybutyrate dehydrogenase); SFN54143.1 (2-hydroxy-6-oxonona-2,4-dienedioate hydrolase); SFN54168.1 (2-polyprenyl-6-methoxyphenol hydroxylase); SFO22836.1 (Pimeloyl-ACP methyl ester carboxylesterase); SFO37483.1 (Aminomuconate-semialdehyde/2-hydroxymuconate-6- semialdehyde dehydroge); SFO37496.1 (4-oxalocrotonate tautomerase); SFO37562.1 (2-oxo-3-hexenedioate decarboxylase); SFO39948.1 (acyl-CoA dehydrogenase); SFO39968.1 (Acyl carrier protein); SFO40057.1 (Hypothetical protein); SFO63670.1 (Pimeloyl-ACP methyl ester carboxylesterase); SFO87453.1 (3-oxoadipate enol-lactonase); SFO93103.1 (Pimeloyl-ACP methyl ester carboxylesterase); SFP20382.1 (Alpha/beta hydrolase fold); SFP34546.1 (Phenylpropionate dioxygenase, large terminal subunit); SFP34634.1 (Pimeloyl-ACP methyl ester carboxylesterase); SFP34934.1 (Acetylornithine deacetylase/Succinyl-diaminopimelate desuccinylase); SFP34964.1 (Regulatory protein, tetR family); SFP35001.1 (2,3-dihydroxyphenylpropionate 1,2-dioxygenase); SFP35038.1 (2-hydroxy-6-oxonona-2,4-dienedioate hydrolase); SFP36479.1 (Pimeloyl-ACP methyl ester carboxylesterase); SFP29300.1 (Hypothetical protein); SFP29325.1 (ATP-binding cassette, subfamily B); SFP29358.1 (Pimeloyl-ACP methyl ester carboxylesterase); SFP31825.1 (Pimeloyl-ACP methyl ester carboxylesterase); SFP50012.1 (Pimeloyl-ACP methyl ester carboxylesterase); SFP57721.1 (2,3-dihydroxy-p-cumate/2,3-dihydroxybenzoate 3,4-dioxygenase); SFP57756.1 (Catechol-2,3-dioxygenase); SFP69782.1 (Amidohydrolase); SFP69813.1 (Sugar phosphate permease); mhpB (2,3-dihydroxyphenylpropionate 1,2-dioxygenase); SFP69886.1 (2-hydroxy-6-oxonona-2,4-dienedioate hydrolase); SFP69930.1 (Pimeloyl-ACP methyl ester carboxylesterase); SFP69990.1 (feruloyl-CoA synthase); SFP70017.1 (Acyl dehydratase); SFP70052.1 (Acyl-coenzyme A thioesterase PaaI, contains HGG motif); SFP86829.1 (Lysophospholipase, alpha-beta hydrolase superfamily); SFP94191.1 (Pimeloyl-ACP methyl ester carboxylesterase); SFP91730.1 (Pimeloyl-ACP methyl ester carboxylesterase); SFQ07328.1 (Pimeloyl-ACP methyl ester carboxylesterase); SFQ12334.1 (Pimeloyl-ACP methyl ester carboxylesterase); SFQ17375.1 (2-keto-4-pentenoate hydratase); SFQ28654.1 (Phenylpropionate dioxygenase alpha subunit); SFQ28687.1 (Biphenyl 2,3-dioxygenase beta subunit); SFQ28807.1 (Alpha/beta hydrolase fold); SFQ36019.1 (Haloacetate dehalogenase); SFQ42977.1 (4-hydroxy 2-oxovalerate aldolase); SFQ42990.1 (Acetaldehyde dehydrogenase); SFQ43007.1 (2-keto-4-pentenoate hydratase)
